Organism: Aliiroseovarius crassostreae S044, genome GCF_025137635.1 (Alphaproteobacteria); 12 of 16 orthologous groups of one pathway present.

- GltA, Citrate synthase (COG0372; EC 2.3.3.16): K3J57_RS00100 (WP_259792963.1, 274 aa), K3J57_RS09040 (WP_259774209.1, 431 aa)
  oxaloacetate + acetyl-CoA + H2O = citrate + CoA + H(+)
- AcnB, Aconitase B (COG1049; EC 4.2.1.3): K3J57_RS15940 (WP_259797896.1, 929 aa)
  citrate = D-threo-isocitrate
- IcdM, Isocitrate dehydrogenase (COG2838; EC 1.1.1.42): K3J57_RS13790 (WP_259792477.1, 738 aa)
  D-threo-isocitrate + NADP(+) = 2-oxoglutarate + CO2 + NADPH
- LeuB, Isocitrate dehydrogenase (COG0473; EC 1.1.1.42): K3J57_RS12680 (WP_259796181.1, 367 aa), K3J57_RS13785 (WP_055192918.1, 339 aa)
  D-threo-isocitrate + NADP(+) = 2-oxoglutarate + CO2 + NADPH
- SucA, 2-oxoglutarate dehydrogenase complex, dehydrogenase (E1) component (COG0567; EC 1.2.4.2): K3J57_RS02830 (WP_259786263.1, 989 aa)
  N(6)-[(R)-lipoyl]-L-lysyl-[protein] + 2-oxoglutarate + H(+) = N(6)-[(R)-S(8)-succinyldihydrolipoyl]-L-lysyl-[protein] + CO2
- SucD, Succinyl-CoA synthetase, alpha subunit (COG0074; EC 6.2.1.5): K3J57_RS02825 (WP_173485322.1, 294 aa)
  succinate + ATP + CoA = succinyl-CoA + ADP + phosphate
- SucC, Succinyl-CoA synthetase, beta subunit (COG0045; EC 6.2.1.5): K3J57_RS02820 (WP_259793939.1, 397 aa)
  succinate + ATP + CoA = succinyl-CoA + ADP + phosphate
- SdhA, Succinate dehydrogenase, flavoprotein subunit (COG1053; EC 1.3.5.1): K3J57_RS02770 (WP_259796986.1, 603 aa)
  a quinone + succinate = fumarate + a quinol
- SdhB/FrdB, Succinate dehydrogenase, Fe-S protein subunit (COG0479; EC 1.3.5.1): K3J57_RS02765 (WP_055188506.1, 259 aa)
  a quinone + succinate = fumarate + a quinol
- FumC, Fumarase hydratase, class II (COG0114; EC 4.2.1.2): K3J57_RS07970 (WP_055191746.1, 464 aa)
  (S)-malate = fumarate + H2O
- Mdh, Malate dehydrogenase (COG0039; EC 1.1.1.37): K3J57_RS02810 (WP_259772872.1, 320 aa)
  (S)-malate + NAD(+) = oxaloacetate + NADH + H(+)
- AllD, Malate dehydrogenase (COG2055; EC 1.1.1.37): K3J57_RS00280 (WP_259796633.1, 334 aa), K3J57_RS06500 (WP_259794542.1, 336 aa)
  (S)-malate + NAD(+) = oxaloacetate + NADH + H(+)
Not found in this genome: AcnA (COG1048), Icd (COG0538), TtdA (COG1951), FumA (COG1838)

Pathway or system: TCA cycle.
